Pathway: Hippo signaling pathway - multiple species - Bradysia coprophila
KEGG pathway bcoo04392
Organism: Bradysia coprophila (Eukaryotes > Animals > Insects > Diptera)
Projected from a reference pathway through KEGG orthologs, so not all of it need apply to this organism.
Class: Environmental Information Processing > Signal transduction

## Interactions and regulation (reference wiring, genes placed by orthology)
  Key: -> activation, -| inhibition, => induced expression, =| repressed expression, --- binding, -+- dissociation, ..> indirect effect, -/- lost interaction, ... state change.
  ds -> the complex of kibra + Mer (indirect effect)
  ft -> the complex of kibra + Mer (indirect effect)
  dco -> the complex of kibra + Mer (indirect effect)
  kibra -> the complex of sav + hpo (indirect effect)
  Rassf -| hpo
  hpo -> 119084114 [LATS1_2]/119085644 [LATS1_2]; mats (phosphorylation)
  119084114 [LATS1_2]/119085644 [LATS1_2] -| yki (phosphorylation)
  jub -| sav; 119084114 [LATS1_2]/119085644 [LATS1_2]
  yki --- sd
  ds -> the complex of kibra + Mer + ex (indirect effect)
  ft -> the complex of kibra + Mer + ex (indirect effect)
  dco -> the complex of kibra + Mer + ex (indirect effect)
  kibra -> the complex of sav + hpo (indirect effect)
  119084114 [LATS1_2]/119085644 [LATS1_2] -| yki
  Pak/Pak3 -> sd (indirect effect)

## Genes
  Pak (119069452): serine/threonine-protein kinase PAK 1 [K04409; EC 2.7.11.1]
  Pak3 (119078037): serine/threonine-protein kinase PAK 1 [K04409; EC 2.7.11.1]
  hpo (119081389): serine/threonine kinase 3 [K04412]
  mats (119083152): MOB kinase activator 1 [K06685]
  119084114: serine/threonine-protein kinase Warts-like [K08791; EC 2.7.11.1]
  119085644: serine/threonine-protein kinase Warts-like [K08791; EC 2.7.11.1]
  dco (119069761): discs overgrown protein kinase [K08960; EC 2.7.11.1]
  sd (119069639): transcriptional enhancer factor [K09448]
  Rassf (119067584): Ras association domain-containing protein 2/4 [K09851]
  ds (119085135): protocadherin-16/23 [K16507]
  ft (119078905): protocadherin Fat 4 [K16669]
  jub (119068570): LIM domain-containing protein [K16682]
  ex (119066248): protein expanded [K16683]
  Mer (119076044): merlin [K16684]
  kibra (119068445): protein KIBRA [K16685]
  sav (119069588): scaffold protein salvador [K16686]
  yki (119073943): transcriptional coactivator YAP1 [K16687]
